Cobalamin transport and metabolism - Acinetobacter tibetensis
KEGG pathway atz04980
Organism: Acinetobacter tibetensis (Prokaryotes > Bacteria > other Gammaproteobacteria > Acinetobacter)
Projected from a reference pathway through KEGG orthologs, so not all of it need apply to this organism.
Class: Organismal Systems > Digestive system

Interactions and regulation (reference wiring, genes placed by orthology):
* Key: -> activation, -| inhibition, => induced expression, =| repressed expression, --- binding, -+- dissociation, ..> indirect effect, -/- lost interaction, ... state change.
* M5E07_13480 [MMAB] -> Cob(II)alamin (binding/association)

Genes:
* M5E07_13480: cob(I)yrinic acid a,c-diamide adenosyltransferase [K00798; EC 2.5.1.17]
* metH (M5E07_04700): methionine synthase [K00548; EC 2.1.1.13]
